Organism: Hordeum vulgare
Source: MapMan bin assignment (PLAZA 5.0)

Genes assigned to this bin (1):
- Horvu_MOREX_6H01G213400

MapMan bin: Photosynthesis > photophosphorylation > chlororespiration > NADH dehydrogenase-like (NDH) complex > assembly and maintenance > ndhA-specific mRNA splicing factor
Identifier: 1.1.8.1.6.1
Parent bin: Photosynthesis > photophosphorylation > chlororespiration > NADH dehydrogenase-like (NDH) complex > assembly and maintenance
